# autosomal dominant nonsyndromic deafness 65

Organism: Mus musculus
Source: Rat Genome Database disease ontology annotations
Evidence codes: ISO sequence orthology

An autosomal dominant nonsyndromic deafness that has material basis in mutation in the TBC1D24 gene on chromosome 16p13.

Genes annotated directly (1):
- Tbc1d24 (TBC1 domain family, member 24): ISO from OMIM; ISO from ClinVar PMID:23526554

Identifier: DOID:0110586
Synonyms: AUTOSOMAL DOMINANT NONSYNDROMIC HEARING LOSS 65
Parent terms: is a autosomal dominant nonsyndromic deafness; is a Deafness
